MapMan bin: Coenzyme metabolism > prenylquinone biosynthesis > accessory protein activities
Species: Oryza sativa ssp. indica
Database: MapMan bin assignment (PLAZA 5.0)
Identifier: 7.8.5
Parent bin: Coenzyme metabolism > prenylquinone biosynthesis
Child terms with annotated genes: Coenzyme metabolism > prenylquinone biosynthesis > accessory protein activities > accessory protein (COQ4) (2); Coenzyme metabolism > prenylquinone biosynthesis > accessory protein activities > ABC1-type kinase (COQ8) (1); Coenzyme metabolism > prenylquinone biosynthesis > accessory protein activities > accessory protein (COQ9) (1)

Coenzyme metabolism > prenylquinone biosynthesis > accessory protein activities > accessory protein (COQ4) (2):
OsR498G0409478300.01, OsR498G0509903500.01

Coenzyme metabolism > prenylquinone biosynthesis > accessory protein activities > ABC1-type kinase (COQ8) (1):
- OsR498G0100800300.01

Coenzyme metabolism > prenylquinone biosynthesis > accessory protein activities > accessory protein (COQ9) (1):
OsR498G0306152500.01
